7,8-dihydroneopterin triphosphate biosynthesis in Zymomonas mobilis subsp. mobilis ZM4 = ATCC 31821

Class: Cofactor biosynthesis. Proteins placed by automatic annotation (unreviewed entries).

Sub-pathway: 7,8-dihydroneopterin triphosphate from GTP
Step 1 of 1: GTP cyclohydrolase I (EC 3.5.4.16). Genes: folE (ZMO1229, Q5NN57)
  GTP + H2O = 7,8-dihydroneopterin 3'-triphosphate + formate + H(+) [RHEA:17473]
